Organism: Brevibacillus brevis NBRC 100599. Proteins placed by automatic annotation (unreviewed entries).

Sub-pathway: (S)-tetrahydrodipicolinate from L-aspartate
Step 1 of 4: aspartate kinase (EC 2.7.2.4). Genes: lysC (BBR47_16810, C0Z9I8), dapG (BBR47_34180, C0ZF36), yclM (BBR47_48400, C0ZKZ0)
  L-aspartate + ATP = 4-phospho-L-aspartate + ADP [RHEA:23776]
Step 2 of 4: aspartate-semialdehyde dehydrogenase (EC 1.2.1.11). Genes: asd (BBR47_34190, C0ZF37)
  L-aspartate 4-semialdehyde + phosphate + NADP(+) = 4-phospho-L-aspartate + NADPH + H(+) [RHEA:24284]
Step 3 of 4: 4-hydroxy-tetrahydrodipicolinate synthase (EC 4.3.3.7). Genes: dapA (BBR47_34170, C0ZF35)
  L-aspartate 4-semialdehyde + pyruvate = (2S,4S)-4-hydroxy-2,3,4,5-tetrahydrodipicolinate + H2O + H(+) [RHEA:34171]
Step 4 of 4: 4-hydroxy-tetrahydrodipicolinate reductase (EC 1.17.1.8). Genes: dapB (BBR47_24960, C0ZCG4)
  (S)-2,3,4,5-tetrahydrodipicolinate + NADP(+) + H2O = (2S,4S)-4-hydroxy-2,3,4,5-tetrahydrodipicolinate + NADPH + H(+) [RHEA:35331]
  (S)-2,3,4,5-tetrahydrodipicolinate + NAD(+) + H2O = (2S,4S)-4-hydroxy-2,3,4,5-tetrahydrodipicolinate + NADH + H(+) [RHEA:35323]

Sub-pathway: LL-2,6-diaminopimelate from (S)-tetrahydrodipicolinate (succinylase route)
Step 3 of 3: succinyl-diaminopimelate desuccinylase (EC 3.5.1.18). Genes: BBR47_25710 (C0ZCN9), BBR47_42340 (C0ZHT7)
  N-succinyl-(2S,6S)-2,6-diaminopimelate + H2O = (2S,6S)-2,6-diaminopimelate + succinate [RHEA:22608]

Sub-pathway: DL-2,6-diaminopimelate from LL-2,6-diaminopimelate
Step 1 of 1: diaminopimelate epimerase (EC 5.1.1.7). Genes: dapF (BBR47_28630, C0ZDI1), dapF (BBR47_41170, C0ZH35)
  (2S,6S)-2,6-diaminopimelate = meso-2,6-diaminopimelate [RHEA:15393]

Sub-pathway: L-lysine from DL-2,6-diaminopimelate
Step 1 of 1: diaminopimelate decarboxylase (EC 4.1.1.20). Genes: lysA (BBR47_24040, C0ZC72)
  meso-2,6-diaminopimelate + H(+) = L-lysine + CO2 [RHEA:15101]

Pathway: L-lysine biosynthesis via DAP pathway (amino-acid biosynthesis) in Brevibacillus brevis NBRC 100599.
